Pathway: One carbon pool by folate - Qipengyuania citrea
KEGG pathway qci00670
Organism: Qipengyuania citrea (Prokaryotes > Bacteria > Alphaproteobacteria > Qipengyuania)
The steps and any description are KEGG's general ones. This genome's genes are matched to them by orthology.
Class: Metabolism > Metabolism of cofactors and vitamins

[C1-unit interconversion, prokaryotes (module M00140, partly present)]
1. Tetrahydrofolate <=> 5,10-Methylenetetrahydrofolate. 5,10-Methylenetetrahydrofolate + Glycine + H2O <=> Tetrahydrofolate + L-Serine (R00945, EC 2.1.2.1). Catalysed by glycine hydroxymethyltransferase: NCF85_05340.
2. 5,10-Methylenetetrahydrofolate <=> 5,10-Methenyltetrahydrofolate. 5,10-Methylenetetrahydrofolate + NADP+ <=> 5,10-Methenyltetrahydrofolate + NADPH (R01220, EC 1.5.1.5). Catalysed by methylenetetrahydrofolate dehydrogenase (NADP+) / methenyltetrahydrofolate cyclohydrolase: folD (NCF85_16070).
3. 5,10-Methenyltetrahydrofolate <=> 10-Formyltetrahydrofolate. 5,10-Methenyltetrahydrofolate + H2O <=> 10-Formyltetrahydrofolate + H+ (R01655, EC 3.5.4.9). Catalysed by methylenetetrahydrofolate dehydrogenase (NADP+) / methenyltetrahydrofolate cyclohydrolase: folD.
4. 10-Formyltetrahydrofolate <=> Tetrahydrofolate. Reaction R00943. No gene is listed for this step.

[Methionine degradation (module M00035, partly present)]
1. L-Methionine => S-Adenosyl-L-methionine. Orthophosphate + Diphosphate + S-Adenosyl-L-methionine <=> ATP + L-Methionine + H2O (R00177, EC 2.5.1.6). Catalysed by S-adenosylmethionine synthetase: metK (NCF85_12700).
2. S-Adenosyl-L-methionine => S-Adenosyl-L-homocysteine. Reaction R04858. No gene is listed for this step.
3. S-Adenosyl-L-homocysteine => L-Homocysteine. S-Adenosyl-L-homocysteine + H2O <=> Adenosine + L-Homocysteine (R00192, EC 3.13.2.1). Catalysed by adenosylhomocysteinase: ahcY (NCF85_04665).
4. L-Serine + L-Homocysteine => L-Cystathionine. Reaction R01290. No gene is listed for this step.

[Further reactions]
* 5-Methyltetrahydrofolate <=> Tetrahydrofolate. 5-Methyltetrahydrofolate + L-Homocysteine <=> Tetrahydrofolate + L-Methionine (R00946, EC 2.1.1.13). Catalysed by 5-methyltetrahydrofolate--homocysteine methyltransferase: NCF85_01030, metH (NCF85_01040).
* Tetrahydrofolate <=> 5,10-Methylenetetrahydrofolate. [Protein]-S8-aminomethyldihydrolipoyllysine + Tetrahydrofolate <=> Dihydrolipoylprotein + 5,10-Methylenetetrahydrofolate + Ammonia (R04125, EC 2.1.2.10). Catalysed by glycine cleavage system T protein (aminomethyltransferase): gcvT (NCF85_01050).
* 5,10-Methylenetetrahydrofolate <=> Dihydrofolate. dUMP + 5,10-Methylenetetrahydrofolate <=> Dihydrofolate + dTMP (R02101, EC 2.1.1.45). Catalysed by thymidylate synthase: thyA (NCF85_04880).
* Dihydrofolate <=> Tetrahydrofolate. Tetrahydrofolate + NAD+ <=> Dihydrofolate + NADH + H+ (R00936, EC 1.5.1.3). Catalysed by dihydrofolate reductase: NCF85_14330.
* Dihydrofolate <=> Tetrahydrofolate. Tetrahydrofolate + NADP+ <=> Dihydrofolate + NADPH + H+ (R00939, EC 1.5.1.3). Catalysed by dihydrofolate reductase: NCF85_14330.
* 5,10-Methylenetetrahydrofolate => 5-Methyltetrahydrofolate. 5-Methyltetrahydrofolate + NAD+ <=> 5,10-Methylenetetrahydrofolate + NADH + H+ (R07168, EC 1.5.1.54). Catalysed by methylenetetrahydrofolate reductase (NADH): metF (NCF85_01025).
* 5,10-Methenyltetrahydrofolate => Folinic acid. Folinic acid <=> 5,10-Methenyltetrahydrofolate + H2O (R02300, EC 2.1.2.10). Catalysed by glycine cleavage system T protein (aminomethyltransferase): gcvT.
* Folinic acid => 5,10-Methenyltetrahydrofolate. ATP + Folinic acid + H+ <=> ADP + Orthophosphate + 5,10-Methenyltetrahydrofolate (R02301, EC 6.3.3.2). Catalysed by 5-formyltetrahydrofolate cyclo-ligase: NCF85_04910.
* 5,10-Methenyltetrahydrofolate => Tetrahydrofolate. 5'-Phosphoribosylglycinamide + 5,10-Methenyltetrahydrofolate + H2O <=> 5'-Phosphoribosyl-N-formylglycinamide + Tetrahydrofolate (R04326, EC 2.1.2.2). Catalysed by phosphoribosylglycinamide formyltransferase 1: purN (NCF85_03130).
* 10-Formyltetrahydrofolate <=> Tetrahydrofolate. 10-Formyltetrahydrofolate + 5'-Phosphoribosylglycinamide <=> Tetrahydrofolate + 5'-Phosphoribosyl-N-formylglycinamide (R04325, EC 2.1.2.2). Catalysed by phosphoribosylglycinamide formyltransferase 1: purN.
* 10-Formyltetrahydrofolate <=> Tetrahydrofolate. 10-Formyltetrahydrofolate + 1-(5'-Phosphoribosyl)-5-amino-4-imidazolecarboxamide <=> Tetrahydrofolate + 1-(5'-Phosphoribosyl)-5-formamido-4-imidazolecarboxamide (R04560, EC 2.1.2.3). Catalysed by phosphoribosylaminoimidazolecarboxamide formyltransferase / IMP cyclohydrolase: purH (NCF85_16230).
* Folate => Tetrahydrofolate. Tetrahydrofolate + 2 NAD+ <=> Folate + 2 NADH + 2 H+ (R00937, EC 1.5.1.3). Catalysed by dihydrofolate reductase: NCF85_14330.
* Folate => Tetrahydrofolate. Tetrahydrofolate + 2 NADP+ <=> Folate + 2 NADPH + 2 H+ (R00940, EC 1.5.1.3). Catalysed by dihydrofolate reductase: NCF85_14330.
* Folate <=> Dihydrofolate. Dihydrofolate + NAD+ <=> Folate + NADH + H+ (R02235, EC 1.5.1.3). Catalysed by dihydrofolate reductase: NCF85_14330.
* Folate <=> Dihydrofolate. Dihydrofolate + NADP+ <=> Folate + NADPH + H+ (R02236, EC 1.5.1.3). Catalysed by dihydrofolate reductase: NCF85_14330.

[Other genes on the map]
* gcvPA (NCF85_01060): aminomethyl-transferring glycine dehydrogenase subunit GcvPA [K00282; EC 1.4.4.2]
* gcvPB (NCF85_01065): aminomethyl-transferring glycine dehydrogenase subunit GcvPB [K00283; EC 1.4.4.2]
* lpdA (NCF85_04150): dihydrolipoyl dehydrogenase [K00382; EC 1.8.1.4]
* lpdA (NCF85_06165): dihydrolipoyl dehydrogenase [K00382; EC 1.8.1.4]
* gcvH (NCF85_01055): glycine cleavage system protein GcvH [K02437]

[Modules complete in this genome]
* Tetrahydrofolate biosynthesis, GTP => THF (M00126)
* Glycine cleavage system (M00621)
